Organism: Hemisphaericaspora subhashii. Proteins placed by automatic annotation (unreviewed entries).

Member: deoxyhypusine monooxygenase (EC 1.14.99.29). Genes: LIA1 (J8A68_003629, A0A8J5QJ03)
  [eIF5A protein]-deoxyhypusine + AH2 + O2 = [eIF5A protein]-hypusine + A + H2O [RHEA:14101]

Pathway: eIF5A hypusination (protein modification) in Hemisphaericaspora subhashii.
